Phospholipid metabolism in Streptomyces laurentii

Class: Lipid metabolism. Proteins placed by automatic annotation (unreviewed entries).

Member: CDP-diacylglycerol--glycerol-3-phosphate 1-phosphatidyltransferase (EC 2.7.8.5). Genes: SLA_5625 (A0A160P5J6)
  a CDP-1,2-diacyl-sn-glycerol + sn-glycerol 3-phosphate = a 1,2-diacyl-sn-glycero-3-phospho-(1'-sn-glycero-3'-phosphate) + CMP + H(+) [RHEA:12593]
Other members. Genes: SLA_0882 (A0A160NVC7)
